Ubiquinone biosynthesis in Acinetobacter venetianus RAG-1 = CIP 110063

Class: Cofactor biosynthesis. Proteins placed by automatic annotation (unreviewed entries).

Member: chorismate lyase (EC 4.1.3.40). Genes: ubiC (F959_02568, N8YIJ5)
  chorismate = 4-hydroxybenzoate + pyruvate [RHEA:16505]
Member: 4-hydroxybenzoate polyprenyltransferase (EC 2.5.1.39). Genes: ubiA (F959_02567, N8YIW4)
  all-trans-octaprenyl diphosphate + 4-hydroxybenzoate = 4-hydroxy-3-(all-trans-octaprenyl)benzoate + diphosphate [RHEA:27782]
Member: 2-methoxy-6-polyprenyl-1,4-benzoquinol methylase (EC 2.1.1.201); demethylmenaquinone methyltransferase (EC 2.1.1.163). Genes: ubiE (F959_00170, N8YPT9)
  a 2-methoxy-6-(all-trans-polyprenyl)benzene-1,4-diol + S-adenosyl-L-methionine = a 5-methoxy-2-methyl-3-(all-trans-polyprenyl)benzene-1,4-diol + S-adenosyl-L-homocysteine + H(+) [RHEA:28286]
  a 2-demethylmenaquinol + S-adenosyl-L-methionine = a menaquinol + S-adenosyl-L-homocysteine + H(+) [RHEA:42640]
Member: 3-demethylubiquinol 3-O-methyltransferase (EC 2.1.1.64); 2-polyprenyl-6-hydroxyphenol methylase (EC 2.1.1.222). Genes: ubiG (F959_03244, N8YGS0)
  a 3-demethylubiquinol + S-adenosyl-L-methionine = a ubiquinol + S-adenosyl-L-homocysteine + H(+) [RHEA:44380]
  a 3-(all-trans-polyprenyl)benzene-1,2-diol + S-adenosyl-L-methionine = a 2-methoxy-6-(all-trans-polyprenyl)phenol + S-adenosyl-L-homocysteine + H(+) [RHEA:31411]
Member: 3-demethoxyubiquinol 3-hydroxylase (EC 1.14.99.60). Genes: coq7 (F959_02180, N8YKM9)
  a 5-methoxy-2-methyl-3-(all-trans-polyprenyl)benzene-1,4-diol + AH2 + O2 = a 3-demethylubiquinol + A + H2O [RHEA:50908]
Other members. Genes: F959_02608 (N8YIZ8), F959_02607 (N8ZYS8)
